Organism: Jeotgalibacillus proteolyticus. Proteins placed by automatic annotation (unreviewed entries).

Other members. Genes: C4B60_12185 (A0A2S5GBF0)

Pathway: sucrose metabolism (glycan biosynthesis) in Jeotgalibacillus proteolyticus.
